A KEGG organism pathway
Organism: Bombus vosnesenskii (yellow-faced bumblebee) (Eukaryotes > Animals > Insects > Hymenoptera)
Genes are placed on KEGG's reference pathway by orthology. The organism may not use every step.

## Reaction sequence 1
1. trans,trans-Farnesyl diphosphate => (2E,6E)-Farnesol. trans,trans-Farnesyl diphosphate + 2 H2O <=> (2E,6E)-Farnesol + 2 Orthophosphate (R08144, EC 3.1.3.-). Catalysed by farnesyl diphosphate phosphatase: 117232739.
2. (2E,6E)-Farnesol => 2-trans,6-trans-Farnesal. (2E,6E)-Farnesol + NADP+ <=> 2-trans,6-trans-Farnesal + NADPH + H+ (R03264, EC 1.1.1.216). Catalysed by NADP+-dependent farnesol dehydrogenase: 117230777, 117238743, 117238754, 117238755, 117239358, 117239359, 117239362, 117241995.
3. 2-trans,6-trans-Farnesal => Farnesoic acid. 2-trans,6-trans-Farnesal + NAD+ + H2O <=> Farnesoic acid + NADH + H+ (R08146, EC 1.2.1.3). Catalysed by aldehyde dehydrogenase (NAD+): Aldh (117240084), 117242272.
4. Farnesoic acid => Methyl farnesoate. Farnesoic acid + S-Adenosyl-L-methionine <=> Methyl farnesoate + S-Adenosyl-L-homocysteine (R08147, EC 2.1.1.325). Catalysed by juvenile hormone-III synthase: jhamt (117238099).
5. Methyl farnesoate => Juvenile hormone III. Methyl farnesoate + [Reduced NADPH---hemoprotein reductase] + Oxygen <=> Juvenile hormone III + [Oxidized NADPH---hemoprotein reductase] + H2O (R08148, EC 1.14.14.127). Catalysed by methyl farnesoate epoxidase / farnesoate epoxidase: 117235254.
6. From the product of step 3: Farnesoic acid => Juvenile hormone III acid. Farnesoic acid + [Reduced NADPH---hemoprotein reductase] + Oxygen <=> Juvenile hormone III acid + [Oxidized NADPH---hemoprotein reductase] + H2O (R10925, EC 1.14.14.128). Catalysed by methyl farnesoate epoxidase / farnesoate epoxidase: 117235254.
7. Juvenile hormone III acid => Juvenile hormone III. Juvenile hormone III acid + S-Adenosyl-L-methionine <=> Juvenile hormone III + S-Adenosyl-L-homocysteine (R08151, EC 2.1.1.325). Catalysed by juvenile hormone-III synthase: jhamt.

## Reaction sequence 2
1. 2,22,25-Trideoxyecdysone <=> 2,22-Dideoxyecdysone (R08133, EC 1.14.-.-). Catalysed by ecdysteroid 25-hydroxylase: phtm (117233539).
2. 2,22-Dideoxyecdysone => 2-Deoxyecdysone. 2,22-Dideoxyecdysone + Oxygen + 2 Reduced adrenal ferredoxin + 2 H+ <=> 2-Deoxyecdysone + 2 Oxidized adrenal ferredoxin + H2O (R08134, EC 1.14.15.44). Catalysed by 3-dehydro-2,22-dideoxyecdysone 22-hydroxylase: dib (117232412).
3. 2-Deoxyecdysone <=> Ecdysone (R08135, EC 1.14.-.-). Catalysed by ecdysteroid 2-hydroxylase: sad (117239595).
4. Ecdysone => 20-Hydroxyecdysone. Ecdysone + Reduced acceptor + Oxygen <=> 20-Hydroxyecdysone + Acceptor + H2O (R02374, EC 1.14.99.22). Catalysed by ecdysone 20-monooxygenase: shd (117230953).

## Further reactions
- Juvenile hormone III => Juvenile hormone III acid. Juvenile hormone III + H2O <=> Juvenile hormone III acid + Methanol (R08149, EC 3.1.1.59). Catalysed by juvenile-hormone esterase: 117239627, 117239629.
- Juvenile hormone III acid => (10S)-Juvenile hormone III acid diol. Juvenile hormone III acid + H2O <=> (10S)-Juvenile hormone III acid diol (R08152). Catalysed by juvenile hormone epoxide hydrolase: 117234154.
- Juvenile hormone III => (10S)-Juvenile hormone III diol. Juvenile hormone III + H2O <=> (10S)-Juvenile hormone III diol (R08153). Catalysed by juvenile hormone epoxide hydrolase: 117234154.
- (10S)-Juvenile hormone III diol => (10S)-Juvenile hormone III acid diol. (10S)-Juvenile hormone III diol + H2O <=> (10S)-Juvenile hormone III acid diol + Methanol (R08150, EC 3.1.1.59). Catalysed by juvenile-hormone esterase: 117239627, 117239629.
- 20-Hydroxyecdysone <=> 20,26-Dihydroxyecdysone (R08143, EC 1.14.-.-). Catalysed by 26-hydroxylase: Cyp18a1 (117233538).
- Cholesterol => 7-Dehydrocholesterol. Cholesterol + Oxygen + NADH + H+ <=> 7-Dehydrocholesterol + NAD+ + 2 H2O (R11007, EC 1.14.19.21). Catalysed by cholesterol 7-desaturase: nvd (117232584).
- 7-Dehydrocholesterol <=> 14alpha-Hydroxy-5beta-cholest-7-ene-3,6-dione (R08132). Catalysed by cytochrome P450 family 307 subfamily A: 117242990.
- 14alpha-Hydroxy-5beta-cholest-7-ene-3,6-dione <=> 2,22-Dideoxy-3-dehydroecdysone (R08136, EC 1.14.-.-). Catalysed by ecdysteroid 25-hydroxylase: phtm.
- 2,22-Dideoxy-3-dehydroecdysone => 3-Dehydro-2-deoxyecdysone. 2,22-Dideoxy-3-dehydroecdysone + Oxygen + 2 Reduced adrenal ferredoxin + 2 H+ <=> 3-Dehydro-2-deoxyecdysone + 2 Oxidized adrenal ferredoxin + H2O (R08138, EC 1.14.15.44). Catalysed by 3-dehydro-2,22-dideoxyecdysone 22-hydroxylase: dib.
- 3-Dehydro-2-deoxyecdysone <=> 3-Dehydroecdysone (R08139, EC 1.14.-.-). Catalysed by ecdysteroid 2-hydroxylase: sad.
- Cholesterol => 7-Dehydrocholesterol. Cholesterol + Oxygen + NADPH + H+ <=> 7-Dehydrocholesterol + NADP+ + 2 H2O (R11008, EC 1.14.19.21). Catalysed by cholesterol 7-desaturase: nvd.

Name of this pathway: Insect hormone biosynthesis - Bombus vosnesenskii (yellow-faced bumblebee)
KEGG pathway bvk00981
Class: Metabolism > Metabolism of terpenoids and polyketides

## Modules complete in this genome
- Molting hormone biosynthesis, insects, 2,22,25-trideoxyecdysone => ecdysone => 20-hydroxyecdysone (M01013)
- Juvenile hormone biosynthesis, insects, farnesyl-PP => juvenile hormone III (M01047)
